One subsystem of EMBL GEMs Actinomadura atramentaria DSM 43919 SF2197, a genome-scale metabolic model of Actinomadura atramentaria DSM 43919 SF2197: 7 reactions and 1 gene.
The model file names no subsystems; reactions are grouped by the subsystem or pathway that their identifiers have in BiGG, VMH, KEGG or MetaCyc, so a group may be only a fragment of its pathway.

- O2 + Ethanesulfonate + Flavin mononucleotide reduced => Acetaldehyde + FMN + H+ + H2O + Sulfite in the cytosol. FMN dependent monooxygenase  ethanesulfonate, encoded by WP_084693374.1.
- Methanesulfonate + O2 + Flavin mononucleotide reduced => Formaldehyde + FMN + H+ + H2O + Sulfite in the cytosol. FmnRD dependent monooxygenase  methanesulfonate, encoded by WP_084693374.1.
- O2 + Butanesulfonate + Flavin mononucleotide reduced => Butanal + FMN + H+ + H2O + Sulfite in the cytosol. FMN dependent monooxygenase  butanesulfonate, encoded by WP_084693374.1.
- O2 + Flavin mononucleotide reduced + Hexanesulfonate => FMN + H+ + H2O + Sulfite + Hexanal in the cytosol. FMN dependent monooxygenase  hexanesulfonate, encoded by WP_084693374.1.
- O2 + Taurine + Flavin mononucleotide reduced => FMN + H+ + H2O + Sulfite + Aminoacetaldehyde in the cytosol. FMN dependent monooxygenase  taurine, encoded by WP_084693374.1.
- O2 + Flavin mononucleotide reduced + Sulfoacetate => FMN + Glyoxylate + H+ + H2O + Sulfite in the cytosol. FMN dependent monooxygenase  sulfoacetate, encoded by WP_084693374.1.
- O2 + Flavin mononucleotide reduced + Isethionate => FMN + Glycolaldehyde + H+ + H2O + Sulfite in the cytosol. FMN dependent monooxygenase  isethionate, encoded by WP_084693374.1.

Subsystem: Phosphate and sulfur